Pathway: Carbon fixation pathways in prokaryotes - Gemmatimonas groenlandica
KEGG pathway ggr00720
Organism: Gemmatimonas groenlandica (Prokaryotes > Bacteria > Gemmatimonadota > Gemmatimonas)
Derived from the reference map by orthology, which does not show that the pathway is active here.
Only part of this genome's gene assignments is listed here.
Class: Metabolism > Energy metabolism

Carbon fixation is an important pathway for autotrophs living in various environments. Plants and cyanobacteria fix CO2 as organic compounds using solar energy mainly by the reductive pentose phosphate cycle (also called Calvin cycle, Calvin-Benson cycle, or Calvin-Benson-Bassham cycle). There are, at least, five additional carbon fixation pathways known to exist in autotrophic bacteria and archaea, which differ in reducing compounds, energy source, and oxygen sensitivity of enzymes. (i) The reductive citric acid cycle (Arnon-Buchanan cycle) is found in microaerophiles and anaerobes, such as green sulfur bacteria. In one complete turn of this cycle, four molecules of CO2 are fixed by the enzymes that are sensitive to oxygen, resulting in the production of one molecule of oxaloacetate, which is itself an intermediate of the cycle. (ii) The reductive acetyl-CoA pathway (Wood-Ljungdahl pathway) is found in strictly anaerobic bacteria and archaea (Proteobacteria, Planctomycetes, Spirochaetes, and Euryarchaeota), some of which are methane-forming. A bifunctional enzyme, carbon monoxide dehydrogenase/acetyl-CoA synthase, catalyzes the reactions from CO2 to CO and from CO2 to a methyl group, and then to generate acetyl-CoA. (iii) The 3-hydroxypropionate bicycle is found in some green non-sulphur bacteria of the family Chloroflexaceae. In one complete turn of this bicycle, three molecules of bicarbonate are converted into one molecule of pyruvate. In addition, this bicycle provides the secondary benefit of useful intermediates for biosynthesis: acetyl-CoA, glyoxylate, and succinyl-CoA. (iv) The hydroxypropionate-hydroxybutyrate cycle is found in aerobic Crenarchaeota, Acidianus, Metallosphaera, and Sulfolobales. Some of the intermediates and the carboxylation reactions are the same as in the 3-hydroxypropionate bicycle. One complete turn of this cycle generates two molecules of acetyl-CoA, one of which is reutilized in the the cycle and the other is removed for cell material biosynthesis. (v) The dicarboxylate-hydroxybutyrate cycle was named after its intermediates: succinate (a kind of dicarboxylate) and hydroxybutyrate. This cycle has been found only in Ignicoccus hospitals, a strictly anaerobic hyperthermophilic archaea. Recent genome study suggests that this cycle may exist in Desulfurococcales (to which Ignicoccus belongs) and Thermoproteales (a taxon close to the origin of archaea). The first half of the cycle, from acetyl-CoA to succinate-CoA, corresponds to the reductive citric acid cycle and the latter half of the cycle, from succinate-CoA to two molecules of acetyl-CoA, corresponds to the hydroxypropionate-hydroxybutyrate cycle.

Phosphate acetyltransferase-acetate kinase pathway, acetyl-CoA => acetate (module M00579, complete in this genome)
(1) Acetyl-CoA <=> Acetyl phosphate. Acetyl-CoA + Orthophosphate <=> CoA + Acetyl phosphate (R00230, EC 2.3.1.8). Catalysed by phosphate acetyltransferase: HKW67_04920.
(2) Acetyl phosphate <=> Acetate. ATP + Acetate <=> ADP + Acetyl phosphate (R00315, EC 2.7.2.1). Catalysed by acetate kinase: HKW67_03120.

Reductive citrate cycle (Arnon-Buchanan cycle) (module M00173, partly present)
(1) Acetyl-CoA => Pyruvate. 2 Reduced ferredoxin + Acetyl-CoA + CO2 + 2 H+ <=> 2 Oxidized ferredoxin + Pyruvate + CoA (R01196, EC 1.2.7.11). Catalysed by 2-oxoglutarate/2-oxoacid ferredoxin oxidoreductase subunit alpha: HKW67_17655; 2-oxoglutarate/2-oxoacid ferredoxin oxidoreductase subunit beta: HKW67_17650.
(2) Pyruvate => Phosphoenolpyruvate. ATP + Pyruvate + Orthophosphate <=> AMP + Phosphoenolpyruvate + Diphosphate (R00206, EC 2.7.9.1). Catalysed by pyruvate, orthophosphate dikinase: HKW67_05320.
(3) Phosphoenolpyruvate => Oxaloacetate. Orthophosphate + Oxaloacetate <=> H2O + Phosphoenolpyruvate + CO2 (R00345, EC 4.1.1.31). Catalysed by phosphoenolpyruvate carboxylase: ppc (HKW67_16735).
(4) Oxaloacetate => (S)-Malate. (S)-Malate + NAD+ <=> Oxaloacetate + NADH + H+ (R00342, EC 1.1.1.37). Catalysed by malate dehydrogenase: mdh (HKW67_05700).
(5) (S)-Malate <=> Fumarate. Reaction R01082.
(6) Fumarate <=> Succinate. Reaction R02164 or R00402.
(7) Succinate => Succinyl-CoA. ATP + Succinate + CoA <=> ADP + Orthophosphate + Succinyl-CoA (R00405, EC 6.2.1.5). Catalysed by succinyl-CoA synthetase alpha subunit: sucD (HKW67_05820); succinyl-CoA synthetase beta subunit: sucC (HKW67_05815).
(8) Succinyl-CoA => 2-Oxoglutarate. 2 Reduced ferredoxin + Succinyl-CoA + CO2 + 2 H+ <=> 2 Oxidized ferredoxin + 2-Oxoglutarate + CoA (R01197, EC 1.2.7.11, 1.2.7.3). Catalysed by 2-oxoglutarate/2-oxoacid ferredoxin oxidoreductase subunit alpha: HKW67_17655; 2-oxoglutarate/2-oxoacid ferredoxin oxidoreductase subunit beta: HKW67_17650.
(9) 2-Oxoglutarate => Isocitrate. Isocitrate + NADP+ <=> 2-Oxoglutarate + CO2 + NADPH + H+ (R00267, EC 1.1.1.42). Catalysed by isocitrate dehydrogenase: HKW67_02740.
(10) Isocitrate => cis-Aconitate. Isocitrate <=> cis-Aconitate + H2O (R01900, EC 4.2.1.3). Catalysed by aconitate hydratase A / 2-methylisocitrate dehydratase: acnA (HKW67_01065).
(11) cis-Aconitate => Citrate. Citrate <=> cis-Aconitate + H2O (R01325, EC 4.2.1.3). Catalysed by aconitate hydratase A / 2-methylisocitrate dehydratase: acnA.
(12) Citrate => (3S)-Citryl-CoA. Reaction R01322.
(13) (3S)-Citryl-CoA => Oxaloacetate + Acetyl-CoA. Reaction R00354.

Further reactions
  Acetyl-CoA => Malonyl-CoA. ATP + Acetyl-CoA + HCO3- <=> ADP + Orthophosphate + Malonyl-CoA (R00742, EC 6.4.1.2). Catalysed by acetyl-CoA carboxylase, biotin carboxylase subunit: accC (HKW67_04720); acetyl-CoA carboxylase carboxyl transferase subunit alpha: HKW67_11250; acetyl-CoA carboxylase carboxyl transferase subunit beta: HKW67_05255; acetyl-CoA carboxylase biotin carboxyl carrier protein: accB (HKW67_04710).
  Malonyl-CoA => 3-Oxopropanoate. 3-Oxopropanoate + CoA + NADP+ <=> Malonyl-CoA + NADPH + H+ (R00740, EC 1.2.1.75). Catalysed by malonyl-CoA reductase / 3-hydroxypropionate dehydrogenase (NADP+): HKW67_05060.
  3-Oxopropanoate => 3-Hydroxypropanoate. 3-Hydroxypropanoate + NADP+ <=> 3-Oxopropanoate + NADPH + H+ (R09289, EC 1.1.1.298). Catalysed by malonyl-CoA reductase / 3-hydroxypropionate dehydrogenase (NADP+): HKW67_05060.
  (S)-Methylmalonyl-CoA => (R)-Methylmalonyl-CoA. (R)-Methylmalonyl-CoA <=> (S)-Methylmalonyl-CoA (R02765, EC 5.1.99.1). Catalysed by methylmalonyl-CoA/ethylmalonyl-CoA epimerase: mce (HKW67_08110).
  (R)-Methylmalonyl-CoA <=> Succinyl-CoA (R00833, EC 5.4.99.2). Catalysed by methylmalonyl-CoA mutase, N-terminal domain: HKW67_05470, HKW67_07065; methylmalonyl-CoA mutase, C-terminal domain: HKW67_05485.
  Succinyl-CoA => Succinate. Succinyl-CoA + (S)-Malate <=> Succinate + L-Malyl-CoA (R00406, EC 2.8.3.22). Catalysed by succinyl-CoA:(S)-malate CoA-transferase subunit A: HKW67_06665; succinyl-CoA:(S)-malate CoA-transferase subunit B: HKW67_06660.
  L-erythro-3-Methylmalyl-CoA => 2-Methylfumaryl-CoA. L-erythro-3-Methylmalyl-CoA <=> 2-Methylfumaryl-CoA + H2O (R05076, EC 4.2.1.148). Catalysed by 2-methylfumaryl-CoA hydratase: HKW67_06645.
  Acetoacetyl-CoA => Acetyl-CoA. 2 Acetyl-CoA <=> CoA + Acetoacetyl-CoA (R00238, EC 2.3.1.9). Catalysed by acetyl-CoA C-acetyltransferase: HKW67_07935.
  Acetate => Acetyl-CoA. ATP + Acetate + CoA <=> AMP + Diphosphate + Acetyl-CoA (R00235, EC 6.2.1.1). Catalysed by acetyl-CoA synthetase: acs (HKW67_01180).

Modules complete in this genome
  Phosphate acetyltransferase-acetate kinase pathway, acetyl-CoA => acetate (M00579)
